Cysteine Metabolism in Flavobacterium antarcticum DSM 19726
Subsystem of EMBL GEMs Flavobacterium antarcticum DSM 19726, a genome-scale metabolic model of Flavobacterium antarcticum DSM 19726. It holds 12 reactions and 17 genes.
The model file names no subsystems; reactions are grouped by the subsystem or pathway that their identifiers have in BiGG, VMH, KEGG or MetaCyc, so a group may be only a fragment of its pathway.

1. Alanyl aminopeptidase (cys-gly), EC 3.4.13.18
   Cys-Gly + H2O => L-Cysteine + Glycine  (cytosol)
   Genes: WP_022826719.1 or WP_022827838.1 or WP_022827957.1 or WP_022828091.1 or WP_022828756.1 or WP_051126930.1

2. Cysteine synthase  Thiosulfate, EC 2.5.1.47, 2.5.1.49, 4.2.99.8
   O-Acetyl-L-serine + Reduced thioredoxin + Thiosulfate <=> Acetate + L-Cysteine + H+ + Sulfite + Oxidized thioredoxin  (cytosol)
   Genes: WP_022826765.1

3. Cysteine Desulfhydrase, EC 4.4.1.8
   L-Cysteine + H2O => Hydrogen sulfide + Ammonium + Pyruvate  (cytosol)
   Genes: WP_022826834.1 or WP_022827196.1 or WP_022827614.1

4. Cysteine synthase, EC 2.5.1.65
   O-Acetyl-L-serine + Hydrogen sulfide => Acetate + L-Cysteine + H+  (cytosol)
   Genes: WP_022826765.1 or WP_022826980.1 or WP_022827126.1

5. Cysteine desulfurase
   L-Cysteine => L-Alanine + Sulfur  (cytosol)
   Genes: WP_022828756.1

6. Cysteine synthase, EC 2.5.1.47, 2.5.1.65
   O-Acetyl-L-serine + Hydrogen sulfide => Acetate + L-Cysteine  (cytosol)
   Genes: WP_022826765.1

7. Sulfate adenyltransferase, EC 2.7.7.4
   ATP + GTP + H2O + Sulfate => Adenosine 5'-phosphosulfate + GDP + Phosphate + Diphosphate  (cytosol)
   Genes: WP_022826860.1

8. Adenylyl-sulfate kinase, EC 2.7.1.25
   Adenosine 5'-phosphosulfate + ATP => ADP + H+ + 3'-Phosphoadenylyl sulfate  (cytosol)
   Genes: WP_022828412.1

9. Phosphoadenylyl-sulfate reductase (thioredoxin), EC 1.8.4.8
   3'-Phosphoadenylyl sulfate + Reduced thioredoxin => 2 H+ + Adenosine 3',5'-bisphosphate + Sulfite + Oxidized thioredoxin  (cytosol)
   Genes: WP_022827480.1

10. 3',5'-bisphosphate nucleotidase, EC 3.1.3.7
   H2O + Adenosine 3',5'-bisphosphate => AMP + Phosphate  (cytosol)
   Genes: WP_026718487.1

11. Serine O-acetyltransferase, EC 2.3.1.30
   Acetyl-CoA + L-Serine <=> O-Acetyl-L-serine + CoA  (cytosol)
   Genes: WP_022826764.1

12. O-acetyl-L-serine sulfhydrylase, EC 2.5.1.47
   O-Acetyl-L-serine + Thiosulfate => Acetate + S-Sulfo-L-cysteine  (cytosol)
   Genes: WP_022826765.1